A KEGG organism pathway
Organism: Kineothrix sedimenti (Prokaryotes > Bacteria > Clostridia > Kineothrix)
Derived from the reference map by orthology, which does not show that the pathway is active here.
Only part of this genome's gene assignments is listed here.

Genes:
  pfkA (V6984_02685): 6-phosphofructokinase 1 [K00850; EC 2.7.1.11]
  eno (V6984_11435): enolase 1/2/3 [K01689; EC 4.2.1.11]
  eno (V6984_13245): enolase 1/2/3 [K01689; EC 4.2.1.11]
  rho (V6984_15280): transcription termination factor Rho [K03628]
  recQ (V6984_06825): ATP-dependent DNA helicase RecQ [K03654; EC 5.6.2.4]
  rnr (V6984_13230): ribonuclease R [K12573; EC 3.1.13.1]
  rny (V6984_10900): ribonucrease Y [K18682; EC 3.1.-.-]

The pathway described above: RNA degradation - Kineothrix sedimenti
KEGG pathway ksi03018
Class: Genetic Information Processing > Folding, sorting and degradation
